AGORA2 Eubacterium oxidoreducens DSM 3217: Glycerophospholipid metabolism
Organism: Eubacterium oxidoreducens DSM 3217
142 reactions and 13 genes.

- 14-methyl-hexa-decanoyl-ACP + CoA <=> acyl carrier protein + fa12coa,Anteiso-C17:0 CoA Anteisoheptadecanoyl-CoA in the cytosol. 14-methyl-hexa-decanoyl-ACP[acyl-carrier-protein] transferase (EC 2.3.1.180), encoded by BLS20_RS07095. MetaNetX MNXR53361.
- 2-methylbutanoyl-CoA(4-) + acyl carrier protein <=> 2-methylbutanoyl-ACP,2-methylbutyryl-ACP + CoA in the cytosol. 2-methylbutanoyl-CoA[acyl-carrier-protein] transferase (EC 2.3.1.180), encoded by BLS20_RS07095. MetaNetX MNXR53357.
- 12-methyl-tetra-decanoyl-ACP + CoA <=> acyl carrier protein + fa4coa,Anteiso-C15:0 CoA Anteisopentadecanoyl-CoA in the cytosol. 12-methyl-tetra-decanoyl-ACP[acyl-carrier-protein] transferase (EC 2.3.1.180), encoded by BLS20_RS07095. MetaNetX MNXR53360.
- acyl carrier protein + isobutyryl-CoA(4-) <=> 2-methylpropionyl-ACP,isobutyryl-ACP + CoA in the cytosol. 2-methylpropionyl-CoA[acyl-carrier-protein] transferase (EC 2.3.1.180), encoded by BLS20_RS07095. MetaNetX MNXR53359.
- 14-methyl-pentadecanoyl-ACP + CoA <=> acyl carrier protein + fa6coa,Iso-C16:0 CoA Isohexadecanoyl-CoA in the cytosol. 14-methyl-pentadecanoyl-ACP[acyl-carrier-protein] transferase (EC 2.3.1.180), encoded by BLS20_RS07095. MetaNetX MNXR53365.
- 15-methyl-hexa-decanoyl-ACP + CoA <=> acyl carrier protein + fa11coa, Iso-C17:0 CoA Isoheptadecanoyl-CoA in the cytosol. 15-methyl-hexa-decanoyl-ACP[acyl-carrier-protein] transferase (EC 2.3.1.180), encoded by BLS20_RS07095. MetaNetX MNXR53363.
- 13-methyl-tetra-decanoyl-ACP + CoA <=> acyl carrier protein + fa3coa,Iso-C15:0 CoA Isopentadecanoyl-CoA in the cytosol. 13-methyl-tetra-decanoyl-ACP[acyl-carrier-protein] transferase (EC 2.3.1.180), encoded by BLS20_RS07095. MetaNetX MNXR53362.
- 12-methyl-tridecanoyl-ACP + CoA <=> acyl carrier protein + fa1coa,Iso-C14:0 CoA Isotetradecanoyl-CoA in the cytosol. 12-methyl-tridecanoyl-ACP[acyl-carrier-protein] transferase (EC 2.3.1.180), encoded by BLS20_RS07095. MetaNetX MNXR53364.
- acyl carrier protein + Isovaleryl-CoA <=> 3-methylbutanoyl-ACP,isovaleryl-ACP + CoA in the cytosol. 3-methylbutanoyl-CoA[acyl-carrier-protein] transferase (EC 2.3.1.180), encoded by BLS20_RS07095. MetaNetX MNXR53358.
- CoA + Palmitoyl-ACP (n-C16:0ACP) <=> acyl carrier protein + Palmitoyl-CoA (n-C16:0CoA) in the cytosol. hexadecanoyl-ACP[acyl-carrier-protein] transferase (EC 2.3.1.180), encoded by BLS20_RS07095. MetaNetX MNXR78083.
- CoA + Octadecanoyl-ACP (n-C18:0ACP) <=> acyl carrier protein + Stearoyl-CoA (n-C18:0CoA) in the cytosol. stearyl-ACP[acyl-carrier-protein] transferase (EC 2.3.1.180), encoded by BLS20_RS07095. MetaNetX MNXR53368.
- CoA + Myristoyl-ACP (n-C14:0ACP) <=> acyl carrier protein + Tetradecanoyl-CoA (n-C14:0CoA) in the cytosol. tetradecanoyl-ACP[acyl-carrier-protein] transferase (EC 2.3.1.180), encoded by BLS20_RS07095. MetaNetX MNXR53366.
- 1-tetradecanoyl-sn-glycerol 3-phosphate + Tetradecanoyl-CoA (n-C14:0CoA) => CoA + 1,2-ditetradecanoyl-sn-glycerol 3-phosphate in the cytosol. myristoyl-1-acylglycerol-3-phosphate O-acyltransferase (EC 2.3.1.51), encoded by BLS20_RS11355. MetaNetX MNXR94333.
- CTP + H+ + 1,2-ditetradecanoyl-sn-glycerol 3-phosphate => CDP-1,2-ditetradecanoylglycerol + Diphosphate in the cytosol. CDP-diacylglycerol synthetase (n-C14:0) (EC 2.7.7.41), encoded by BLS20_RS03950. MetaNetX MNXR82152.
- CDP-1,2-ditetradecanoylglycerol + Glycerol 3-phosphate => CMP + H+ + Phosphatidylglycerophosphate (ditetradecanoyl, n-C14:0) in the cytosol. Phosphatidylglycerol synthase (n-C14:0) (EC 2.7.8.5), encoded by BLS20_RS03580. MetaNetX MNXR69693.
- H2O + Phosphatidylglycerophosphate (ditetradecanoyl, n-C14:0) => Phosphatidylglycerol (ditetradecanoyl, n-C14:0) + phosphate in the cytosol. phosphatidylglycerol phosphate phosphatase (n-C14:0) (EC 3.1.3.27), encoded by BLS20_RS07225. MetaNetX MNXR94243.
- 1-octadecanoyl-sn-glycerol 3-phosphate + Stearoyl-CoA (n-C18:0CoA) => CoA + 1,2-dioctadecanoyl-sn-glycerol 3-phosphate in the cytosol. stearoyl-1-acylglycerol-3-phosphate O-acyltransferase (EC 2.3.1.51), encoded by BLS20_RS11355. MetaNetX MNXR94334.
- CTP + H+ + 1,2-dioctadecanoyl-sn-glycerol 3-phosphate => CDP-1,2-dioctadecanoylglycerol + Diphosphate in the cytosol. CDP-diacylglycerol synthetase (n-C18:0) (EC 2.7.7.41), encoded by BLS20_RS03950. MetaNetX MNXR82154.
- CDP-1,2-dioctadecanoylglycerol + Glycerol 3-phosphate => CMP + H+ + Phosphatidylglycerophosphate (dioctadecanoyl, n-C18:0) in the cytosol. Phosphatidylglycerol synthase (n-C18:0) (EC 2.7.8.5), encoded by BLS20_RS03580. MetaNetX MNXR69698.
- H2O + Phosphatidylglycerophosphate (dioctadecanoyl, n-C18:0) => Phosphatidylglycerol (dioctadecanoyl, n-C18:0) + phosphate in the cytosol. phosphatidylglycerol phosphate phosphatase (n-C18:0) (EC 3.1.3.27), encoded by BLS20_RS07225. MetaNetX MNXR69686.
- 2 Phosphatidylglycerol (dioctadecanoyl, n-C18:0) <=> cardiolipin (tetraoctadecanoyl, n-C18:0) + Glycerol in the cytosol. stearoyl-cardiolipin synthase (EC 2.7.8.-), no gene assigned. MetaNetX MNXR80555.
- 2 Phosphatidylglycerol (14-methyl-hexadecanoyl, anteiso-C17) <=> cardiolipin (14-methyl-hexadecanoyl, anteiso-C17) + Glycerol in the cytosol. anteisoheptadecanoyl-cardiolipin synthase (EC 2.7.8.-), no gene assigned. MetaNetX MNXR80557.
- 2 Phosphatidylglycerol (15-methyl-hexadecanoyl, iso-C17) <=> cardiolipin (15-methyl-hexadecanoyl, iso-C17) + Glycerol in the cytosol. isoheptadecanoyl-cardiolipin synthase (EC 2.7.8.-), no gene assigned. MetaNetX MNXR80556.
- ATP + Glycerol => ADP + Glycerol 3-phosphate + H+ in the cytosol. Glycerol Kinase (EC 2.7.1.30), encoded by BLS20_RS01800. Rhea 21647; KEGG R00847; MetaNetX MNXR100348.
- Dodecanoyl-ACP (n-C12:0ACP) + Glycerol 3-phosphate => 1-acyl-sn-glycerol 3-phosphate(2-) + acyl carrier protein in the cytosol. glycerol-3-phosphate acyltransferase (C12:0) (EC 2.3.1.15), encoded by BLS20_RS10330 and BLS20_RS07480. MetaNetX MNXR55513.
- 1-acyl-sn-glycerol 3-phosphate(2-) + Dodecanoyl-ACP (n-C12:0ACP) => acyl carrier protein + 1,2-didodecanoyl-sn-glycerol 3-phosphate in the cytosol. 1-tetradecanoyl-sn-glycerol 3-phosphate O-acyltransferase (n-C12:0) (EC 2.3.1.51), encoded by BLS20_RS11355. MetaNetX MNXR68311.
- CTP + H+ + 1,2-didodecanoyl-sn-glycerol 3-phosphate => CDP-1,2-didodecanoylglycerol + Diphosphate in the cytosol. CDP-diacylglycerol synthetase (n-C12:0) (EC 2.7.7.41), encoded by BLS20_RS03950. MetaNetX MNXR68647.
- CDP-1,2-didodecanoylglycerol + Glycerol 3-phosphate => CMP + H+ + Phosphatidylglycerophosphate (didodecanoyl, n-C12:0) in the cytosol. Phosphatidylglycerol synthase (n-C12:0) (EC 2.7.8.5), encoded by BLS20_RS03580. MetaNetX MNXR69692.
- H2O + Phosphatidylglycerophosphate (didodecanoyl, n-C12:0) => Phosphatidylglycerol (didodecanoyl, n-C12:0) + phosphate in the cytosol. phosphatidylglycerol phosphate phosphatase (n-C14:0) (EC 3.1.3.27), encoded by BLS20_RS07225. MetaNetX MNXR69680.
- 1-acyl-sn-glycerol 3-phosphate(2-) + H2O => laurate + Glycerol 3-phosphate + H+ in the cytosol. Lysophospholipase L1 (2-acylglycerophosphotidate, n-C12:0) (EC 3.1.1.5), encoded by BLS20_RS00255. MetaNetX MNXR3269.
- Glycerol 3-phosphate + Myristoyl-ACP (n-C14:0ACP) => 1-tetradecanoyl-sn-glycerol 3-phosphate + acyl carrier protein in the cytosol. glycerol-3-phosphate acyltransferase (C14:0) (EC 2.3.1.15), encoded by BLS20_RS07480 and BLS20_RS10330. MetaNetX MNXR69065.
- 1-tetradecanoyl-sn-glycerol 3-phosphate + Myristoyl-ACP (n-C14:0ACP) => acyl carrier protein + 1,2-ditetradecanoyl-sn-glycerol 3-phosphate in the cytosol. 1-tetradecanoyl-sn-glycerol 3-phosphate O-acyltransferase (n-C14:0) (EC 2.3.1.51), encoded by BLS20_RS11355. MetaNetX MNXR81582.
- 1-tetradecanoyl-sn-glycerol 3-phosphate + H2O => Glycerol 3-phosphate + H+ + tetradecanoate (n-C14:0) in the cytosol. Lysophospholipase L1 (2-acylglycerophosphotidate, n-C14:0) (EC 3.1.1.5), encoded by BLS20_RS00255. MetaNetX MNXR3270.
- Glycerol 3-phosphate + cis-tetradec-7-enoyl-[acyl-carrier protein] (n-C14:1) => 1-tetradec-7-enoyl-sn-glycerol 3-phosphate + acyl carrier protein in the cytosol. glycerol-3-phosphate acyltransferase (C14:1) (EC 2.3.1.15), encoded by BLS20_RS07480 and BLS20_RS10330. MetaNetX MNXR69066.
- 1-tetradec-7-enoyl-sn-glycerol 3-phosphate + cis-tetradec-7-enoyl-[acyl-carrier protein] (n-C14:1) => acyl carrier protein + 1,2-ditetradec-7-enoyl-sn-glycerol 3-phosphate in the cytosol. 1-tetradec-7-enoyl-sn-glycerol 3-phosphate O-acyltransferase (n-C14:1) (EC 2.3.1.51), encoded by BLS20_RS11355. MetaNetX MNXR68313.
- CTP + H+ + 1,2-ditetradec-7-enoyl-sn-glycerol 3-phosphate => CDP-1,2-ditetradec-7-enoylglycerol + Diphosphate in the cytosol. CDP-diacylglycerol synthetase (n-C14:1) (EC 2.7.7.41), encoded by BLS20_RS03950. MetaNetX MNXR68649.
- CDP-1,2-ditetradec-7-enoylglycerol + Glycerol 3-phosphate => CMP + H+ + Phosphatidylglycerophosphate (ditetradec-7-enoyl, n-C14:1) in the cytosol. Phosphatidylglycerol synthase (n-C14:1) (EC 2.7.8.5), encoded by BLS20_RS03580. MetaNetX MNXR69694.
- H2O + Phosphatidylglycerophosphate (ditetradec-7-enoyl, n-C14:1) => Phosphatidylglycerol (ditetradec-7-enoyl, n-C14:1) + phosphate in the cytosol. phosphatidylglycerol phosphate phosphatase (n-C14:1) (EC 3.1.3.27), encoded by BLS20_RS07225. MetaNetX MNXR94244.
- 1-tetradec-7-enoyl-sn-glycerol 3-phosphate + H2O => Glycerol 3-phosphate + H+ + tetradecenoate (n-C14:1) in the cytosol. Lysophospholipase L1 (2-acylglycerophosphotidate, n-C14:1) (EC 3.1.1.5), encoded by BLS20_RS00255. MetaNetX MNXR69333.
- Glycerol 3-phosphate + Palmitoyl-ACP (n-C16:0ACP) => 1-hexadecanoyl-sn-glycerol 3-phosphate + acyl carrier protein in the cytosol. glycerol-3-phosphate acyltransferase (C16:0) (EC 2.3.1.15), encoded by BLS20_RS10330 and BLS20_RS07480. MetaNetX MNXR69067.
- 1-hexadecanoyl-sn-glycerol 3-phosphate + Palmitoyl-CoA (n-C16:0CoA) => CoA + 1,2-dihexadecanoyl-sn-glycerol 3-phosphate in the cytosol. palmitoyl-1-acylglycerol-3-phosphate O-acyltransferase (EC 2.3.1.51), encoded by BLS20_RS11355. MetaNetX MNXR94332.
- CTP + H+ + 1,2-dihexadecanoyl-sn-glycerol 3-phosphate => CDP-1,2-dihexadecanoylglycerol + Diphosphate in the cytosol. CDP-diacylglycerol synthetase (n-C16:0) (EC 2.7.7.41), encoded by BLS20_RS03950. MetaNetX MNXR82153.
- CDP-1,2-dihexadecanoylglycerol + Glycerol 3-phosphate => CMP + H+ + Phosphatidylglycerophosphate (dihexadecanoyl, n-C16:0) in the cytosol. Phosphatidylglycerol synthase (n-C16:0) (EC 2.7.8.5), encoded by BLS20_RS03580. MetaNetX MNXR69695.
- H2O + Phosphatidylglycerophosphate (dihexadecanoyl, n-C16:0) => Phosphatidylglycerol (dihexadecanoyl, n-C16:0) + phosphate in the cytosol. phosphatidylglycerol phosphate phosphatase (n-C16:0) (EC 3.1.3.27), encoded by BLS20_RS07225. MetaNetX MNXR69683.
- 1-hexadecanoyl-sn-glycerol 3-phosphate + Palmitoyl-ACP (n-C16:0ACP) => acyl carrier protein + 1,2-dihexadecanoyl-sn-glycerol 3-phosphate in the cytosol. 1-hexadecanoyl-sn-glycerol 3-phosphate O-acyltransferase (n-C16:0) (EC 2.3.1.51), encoded by BLS20_RS11355. MetaNetX MNXR81583.
- 1-hexadecanoyl-sn-glycerol 3-phosphate + H2O => Glycerol 3-phosphate + H+ + Hexadecanoate (n-C16:0) in the cytosol. Lysophospholipase L1 (2-acylglycerophosphotidate, n-C16:0) (EC 3.1.1.5), encoded by BLS20_RS00255. MetaNetX MNXR69334.
- Glycerol 3-phosphate + cis-hexadec-9-enoyl-[acyl-carrier protein] (n-C16:1) => 1-hexadec-9-enoyl-sn-glycerol 3-phosphate + acyl carrier protein in the cytosol. glycerol-3-phosphate acyltransferase (C16:1) (EC 2.3.1.15), encoded by BLS20_RS10330 and BLS20_RS07480. MetaNetX MNXR82925.
- 1-hexadec-9-enoyl-sn-glycerol 3-phosphate + cis-hexadec-9-enoyl-[acyl-carrier protein] (n-C16:1) => acyl carrier protein + 1,2-dihexadec-9-enoyl-sn-glycerol 3-phosphate in the cytosol. 1-hexadec-7-enoyl-sn-glycerol 3-phosphate O-acyltransferase (n-C16:1) (EC 2.3.1.51), encoded by BLS20_RS11355. MetaNetX MNXR81585.
- CTP + H+ + 1,2-dihexadec-9-enoyl-sn-glycerol 3-phosphate => CDP-1,2-dihexadec-9-enoylglycerol + Diphosphate in the cytosol. CDP-diacylglycerol synthetase (n-C16:1) (EC 2.7.7.41), encoded by BLS20_RS03950. MetaNetX MNXR68652.
- CDP-1,2-dihexadec-9-enoylglycerol + Glycerol 3-phosphate => CMP + H+ + Phosphatidylglycerophosphate (dihexadec-9-enoyl, n-C16:1) in the cytosol. Phosphatidylglycerol synthase (n-C16:1) (EC 2.7.8.5), encoded by BLS20_RS03580. MetaNetX MNXR69697.
- H2O + Phosphatidylglycerophosphate (dihexadec-9-enoyl, n-C16:1) => Phosphatidylglycerol (dihexadec-9-enoyl, n-C16:1) + phosphate in the cytosol. phosphatidylglycerol phosphate phosphatase (n-C16:1) (EC 3.1.3.27), encoded by BLS20_RS07225. MetaNetX MNXR69685.
- 1-hexadec-9-enoyl-sn-glycerol 3-phosphate + H2O => Glycerol 3-phosphate + H+ + Hexadecenoate (n-C16:1) in the cytosol. Lysophospholipase L1 (2-acylglycerophosphotidate, n-C16:1) (EC 3.1.1.5), encoded by BLS20_RS00255. MetaNetX MNXR80380.
- Glycerol 3-phosphate + Octadecanoyl-ACP (n-C18:0ACP) => 1-octadecanoyl-sn-glycerol 3-phosphate + acyl carrier protein in the cytosol. glycerol-3-phosphate acyltransferase (C18:0) (EC 2.3.1.15), encoded by BLS20_RS10330 and BLS20_RS07480. MetaNetX MNXR82926.
- 1-octadecanoyl-sn-glycerol 3-phosphate + Octadecanoyl-ACP (n-C18:0ACP) => acyl carrier protein + 1,2-dioctadecanoyl-sn-glycerol 3-phosphate in the cytosol. 1-octadecanoyl-sn-glycerol 3-phosphate O-acyltransferase (n-C18:0) (EC 2.3.1.51), encoded by BLS20_RS11355. MetaNetX MNXR81586.
- 1-octadecanoyl-sn-glycerol 3-phosphate + H2O => Glycerol 3-phosphate + H+ + octadecanoate (n-C18:0) in the cytosol. Lysophospholipase L1 (2-acylglycerophosphotidate, n-C18:0) (EC 3.1.1.5), encoded by BLS20_RS00255. MetaNetX MNXR69336.
- Glycerol 3-phosphate + cis-octadec-11-enoyl-[acyl-carrier protein] (n-C18:1) => 1-octadec-11-enoyl-sn-glycerol 3-phosphate + acyl carrier protein in the cytosol. glycerol-3-phosphate acyltransferase (C18:1) (EC 2.3.1.15), encoded by BLS20_RS10330 and BLS20_RS07480. MetaNetX MNXR82928.
- 1-octadec-11-enoyl-sn-glycerol 3-phosphate + cis-octadec-11-enoyl-[acyl-carrier protein] (n-C18:1) => acyl carrier protein + 1,2-dioctadec-11-enoyl-sn-glycerol 3-phosphate in the cytosol. 1-octadec-7-enoyl-sn-glycerol 3-phosphate O-acyltransferase (n-C18:1) (EC 2.3.1.51), encoded by BLS20_RS11355. MetaNetX MNXR81588.
- CTP + H+ + 1,2-dioctadec-11-enoyl-sn-glycerol 3-phosphate => CDP-1,2-dioctadec-11-enoylglycerol + Diphosphate in the cytosol. CDP-diacylglycerol synthetase (n-C18:1) (EC 2.7.7.41), encoded by BLS20_RS03950. MetaNetX MNXR68654.
- CDP-1,2-dioctadec-11-enoylglycerol + Glycerol 3-phosphate => CMP + H+ + Phosphatidylglycerophosphate (dioctadec-11-enoyl, n-C18:1) in the cytosol. Phosphatidylglycerol synthase (n-C18:1) (EC 2.7.8.5), encoded by BLS20_RS03580. MetaNetX MNXR69699.
- H2O + Phosphatidylglycerophosphate (dioctadec-11-enoyl, n-C18:1) => Phosphatidylglycerol (dioctadec-11-enoyl, n-C18:1) + phosphate in the cytosol. phosphatidylglycerol phosphate phosphatase (n-C18:1) (EC 3.1.3.27), encoded by BLS20_RS07225. MetaNetX MNXR69687.
- 1-octadec-11-enoyl-sn-glycerol 3-phosphate + H2O => Glycerol 3-phosphate + H+ + octadecenoate (n-C18:1) in the cytosol. Lysophospholipase L1 (2-acylglycerophosphotidate, n-C18:1) (EC 3.1.1.5), encoded by BLS20_RS00255. MetaNetX MNXR69337.
- fa4coa,Anteiso-C15:0 CoA Anteisopentadecanoyl-CoA + Glycerol 3-phosphate + H+ => 1-anteisopentadecanoyl-sn-glycerol 3-phosphate (12-methyl-tetradecanoyl, anteiso-C15) + CoA in the cytosol. anteisopentadecanoyl-glycerol-3-phosphate O-acyltransferase (EC 2.3.1.15), encoded by BLS20_RS10330 and BLS20_RS07480. MetaNetX MNXR28666.
- 1-anteisopentadecanoyl-sn-glycerol 3-phosphate (12-methyl-tetradecanoyl, anteiso-C15) + fa4coa,Anteiso-C15:0 CoA Anteisopentadecanoyl-CoA => CoA + H+ + 1,2-dianteisopentadecanoyl-sn-glycerol 3-phosphate (12-methyl-tetradecanoyl, anteiso-C15) in the cytosol. anteisopentadecanoyl-1-acylglycerol-3-phosphate O-acyltransferase (EC 2.3.1.51), encoded by BLS20_RS11355. MetaNetX MNXR28675.
- CTP + H+ + 1,2-dianteisopentadecanoyl-sn-glycerol 3-phosphate (12-methyl-tetradecanoyl, anteiso-C15) => CDP-1,2-dianteisopentadecanoylglycerol (12-methyl-tetradecanoyl, anteiso-C15) + Diphosphate in the cytosol. anteisopentadecanoyl-phosphatidate cytidylyltransferase (EC 2.7.7.41), encoded by BLS20_RS03950. MetaNetX MNXR80505.
- CDP-1,2-dianteisopentadecanoylglycerol (12-methyl-tetradecanoyl, anteiso-C15) + Glycerol 3-phosphate => CMP + H+ + Phosphatidylglycerophosphate (12-methyl-tetradecanoyl, anteiso-C15) in the cytosol. anteisopentadecanoyl-CDPdiacylglycerolsn-glycerol-3-phosphate 3-phosphatidyltransferase (EC 2.7.8.5), encoded by BLS20_RS03580. MetaNetX MNXR28720.
- H2O + Phosphatidylglycerophosphate (12-methyl-tetradecanoyl, anteiso-C15) => Phosphatidylglycerol (12-methyl-tetradecanoyl, anteiso-C15) + phosphate in the cytosol. anteisopentadecanoyl-Phosphatidylglycerophosphate phosphohydrolase (EC 3.1.3.27), encoded by BLS20_RS07225. MetaNetX MNXR28726.
- fa12coa,Anteiso-C17:0 CoA Anteisoheptadecanoyl-CoA + Glycerol 3-phosphate => 1-anteisoheptadecanoyl-sn-glycerol 3-phosphate (14-methyl-hexadecanoyl, anteiso-C17) + CoA in the cytosol. anteisoheptadecanoyl-glycerol-3-phosphate O-acyltransferase (EC 2.3.1.15), encoded by BLS20_RS10330 and BLS20_RS07480. MetaNetX MNXR28663.
- 1-anteisoheptadecanoyl-sn-glycerol 3-phosphate (14-methyl-hexadecanoyl, anteiso-C17) + fa12coa,Anteiso-C17:0 CoA Anteisoheptadecanoyl-CoA => CoA + 1,2-dianteisoheptadecanoyl-sn-glycerol 3-phosphate (14-methyl-hexadecanoyl, anteiso-C17) in the cytosol. anteisoheptadecanoyl-1-acylglycerol-3-phosphate O-acyltransferase (EC 2.3.1.51), encoded by BLS20_RS11355. MetaNetX MNXR28671.
- CTP + H+ + 1,2-dianteisoheptadecanoyl-sn-glycerol 3-phosphate (14-methyl-hexadecanoyl, anteiso-C17) => CDP-1,2-dianteisoheptadecanoylglycerol (14-methyl-hexadecanoyl, anteiso-C17) + Diphosphate in the cytosol. anteisoheptadecanoyl-phosphatidate cytidylyltransferase (EC 2.7.7.41), encoded by BLS20_RS03950. MetaNetX MNXR80502.
- CDP-1,2-dianteisoheptadecanoylglycerol (14-methyl-hexadecanoyl, anteiso-C17) + Glycerol 3-phosphate => CMP + H+ + Phosphatidylglycerophosphate (14-methyl-hexadecanoyl, anteiso-C17) in the cytosol. anteisoheptadecanoyl-CDPdiacylglycerolsn-glycerol-3-phosphate 3-phosphatidyltransferase (EC 2.7.8.5), encoded by BLS20_RS03580. MetaNetX MNXR28717.
- H2O + Phosphatidylglycerophosphate (14-methyl-hexadecanoyl, anteiso-C17) => Phosphatidylglycerol (14-methyl-hexadecanoyl, anteiso-C17) + phosphate in the cytosol. anteisoheptadecanoyl-Phosphatidylglycerophosphate phosphohydrolase (EC 3.1.3.27), encoded by BLS20_RS07225. MetaNetX MNXR28723.
- CDP-1,2-dianteisoheptadecanoylglycerol (14-methyl-hexadecanoyl, anteiso-C17) + L-serine => CMP + H+ + Phosphatidylserine (14-methyl-hexadecanoyl, anteiso-C17) in the cytosol. anteisoheptadecanoyl-CDPdiacylglycerol-serine O-phosphatidyltransferase (EC 2.7.8.8), no gene assigned. MetaNetX MNXR28684.
- H+ + Phosphatidylserine (14-methyl-hexadecanoyl, anteiso-C17) => CO2 + Phosphatidylethanolamine (14-methyl-hexadecanoyl, anteiso-C17) in the cytosol. anteisoheptadecanoyl-phosphatidylserine decarboxylase (EC 4.1.1.65), no gene assigned. MetaNetX MNXR28690.
- H2O + 1,2-dianteisoheptadecanoyl-sn-glycerol 3-phosphate (14-methyl-hexadecanoyl, anteiso-C17) => 1,2-Dianteisoheptadecanoyl-sn-glycerol + phosphate in the cytosol. anteisoheptadecanoyl-phosphatidic acid phosphatase (EC 3.1.3.4), no gene assigned. MetaNetX MNXR28696.
- 1,2-Dianteisoheptadecanoyl-sn-glycerol + UDPglucose <=> H+ + Monoglucosyl-1,2 dianteisoheptadecanoylglycerol + UDP in the cytosol. anteisoheptadecanoyl-UDP-glucosyltransferase (monoglucosyl), no gene assigned. MetaNetX MNXR80529.
- Monoglucosyl-1,2 dianteisoheptadecanoylglycerol + UDPglucose <=> Diglucosyl-1,2 dianteisoheptadecanoylglycerol + H+ + UDP in the cytosol. anteisoheptadecanoyl-UDP-glucosyltransferase (diglucosyl), no gene assigned. MetaNetX MNXR80520.
- Glycerol 3-phosphate + H+ + fa1coa,Iso-C14:0 CoA Isotetradecanoyl-CoA => 1-isotetradecanoyl-sn-glycerol 3-phosphate (12-methyl-tridecanoyl, iso-C14) + CoA in the cytosol. isotetradecanoyl-glycerol-3-phosphate O-acyltransferase (EC 2.3.1.15), encoded by BLS20_RS07480 and BLS20_RS10330. MetaNetX MNXR28664.
- 1-isotetradecanoyl-sn-glycerol 3-phosphate (12-methyl-tridecanoyl, iso-C14) + fa1coa,Iso-C14:0 CoA Isotetradecanoyl-CoA => CoA + H+ + 1,2-diisotetradecanoyl-sn-glycerol 3-phosphate (12-methyl-tridecanoyl, iso-C14) in the cytosol. isotetradecanoyl-1-acylglycerol-3-phosphate O-acyltransferase (EC 2.3.1.51), encoded by BLS20_RS11355. MetaNetX MNXR28673.
- CTP + H+ + 1,2-diisotetradecanoyl-sn-glycerol 3-phosphate (12-methyl-tridecanoyl, iso-C14) => CDP-1,2-diisotetradecanoylglycerol (12-methyl-tridecanoyl, iso-C14) + Diphosphate in the cytosol. isotetradecanoyl-phosphatidate cytidylyltransferase (EC 2.7.7.41), encoded by BLS20_RS03950. MetaNetX MNXR80503.
- CDP-1,2-diisotetradecanoylglycerol (12-methyl-tridecanoyl, iso-C14) + Glycerol 3-phosphate => CMP + H+ + Phosphatidylglycerophosphate (12-methyltridecanoyl, iso-C14) in the cytosol. isotetradecanoyl-CDPdiacylglycerolsn-glycerol-3-phosphate 3-phosphatidyltransferase (EC 2.7.8.5), encoded by BLS20_RS03580. MetaNetX MNXR28718.
- H2O + Phosphatidylglycerophosphate (12-methyltridecanoyl, iso-C14) => Phosphatidylglycerol (12-methyltridecanoyl, iso-C14) + phosphate in the cytosol. isotetradecanoyl-Phosphatidylglycerophosphate phosphohydrolase (EC 3.1.3.27), encoded by BLS20_RS07225. MetaNetX MNXR28724.
- Glycerol 3-phosphate + H+ + fa3coa,Iso-C15:0 CoA Isopentadecanoyl-CoA => 1-isopentadecanoyl-sn-glycerol 3-phosphate (13-methyl-tetradecanoyl, iso-C15) + CoA in the cytosol. isopentadecanoyl-glycerol-3-phosphate O-acyltransferase (EC 2.3.1.15), encoded by BLS20_RS07480 and BLS20_RS10330. MetaNetX MNXR28665.
- 1-isopentadecanoyl-sn-glycerol 3-phosphate (13-methyl-tetradecanoyl, iso-C15) + fa3coa,Iso-C15:0 CoA Isopentadecanoyl-CoA => CoA + H+ + 1,2-diisopentadecanoyl-sn-glycerol 3-phosphate (13-methyl-tetradecanoyl, iso-C15) in the cytosol. isopentadecanoyl-1-acylglycerol-3-phosphate O-acyltransferase (EC 2.3.1.51), encoded by BLS20_RS11355. MetaNetX MNXR28674.
- CTP + H+ + 1,2-diisopentadecanoyl-sn-glycerol 3-phosphate (13-methyl-tetradecanoyl, iso-C15) => CDP-1,2-diisopentadecanoylglycerol (13-methyl-tetradecanoyl, iso-C15) + Diphosphate in the cytosol. isopentadecanoyl-phosphatidate cytidylyltransferase (EC 2.7.7.41), encoded by BLS20_RS03950. MetaNetX MNXR80504.
- CDP-1,2-diisopentadecanoylglycerol (13-methyl-tetradecanoyl, iso-C15) + Glycerol 3-phosphate => CMP + H+ + Phosphatidylglycerophosphate (13-methyltetradecanoyl, iso-C15) in the cytosol. isopentadecanoyl-CDPdiacylglycerolsn-glycerol-3-phosphate 3-phosphatidyltransferase (EC 2.7.8.5), encoded by BLS20_RS03580. MetaNetX MNXR28719.
- H2O + Phosphatidylglycerophosphate (13-methyltetradecanoyl, iso-C15) => Phosphatidylglycerol (13-methyltetradecanoyl, iso-C15) + phosphate in the cytosol. isopentadecanoyl-Phosphatidylglycerophosphate phosphohydrolase (EC 3.1.3.27), encoded by BLS20_RS07225. MetaNetX MNXR28725.
- Glycerol 3-phosphate + H+ + fa6coa,Iso-C16:0 CoA Isohexadecanoyl-CoA => 1-isohexadecanoyl-sn-glycerol 3-phosphate (14-methyl-pentadecanoyl, iso-C16) + CoA in the cytosol. isohexadecanoyl-glycerol-3-phosphate O-acyltransferase (EC 2.3.1.15), encoded by BLS20_RS07480 and BLS20_RS10330. MetaNetX MNXR28667.
- 1-isohexadecanoyl-sn-glycerol 3-phosphate (14-methyl-pentadecanoyl, iso-C16) + fa6coa,Iso-C16:0 CoA Isohexadecanoyl-CoA => CoA + H+ + 1,2-diisohexadecanoyl-sn-glycerol 3-phosphate (14-methyl-pentadecanoyl, iso-C16) in the cytosol. isohexadecanoyl-1-acylglycerol-3-phosphate O-acyltransferase (EC 2.3.1.51), encoded by BLS20_RS11355. MetaNetX MNXR28676.
- CTP + H+ + 1,2-diisohexadecanoyl-sn-glycerol 3-phosphate (14-methyl-pentadecanoyl, iso-C16) => CDP-1,2-diisohexadecanoylglycerol (14-methyl-pentadecanoyl, iso-C16) + Diphosphate in the cytosol. isohexadecanoyl-phosphatidate cytidylyltransferase (EC 2.7.7.41), encoded by BLS20_RS03950. MetaNetX MNXR80506.
- CDP-1,2-diisohexadecanoylglycerol (14-methyl-pentadecanoyl, iso-C16) + Glycerol 3-phosphate => CMP + H+ + Phosphatidylglycerophosphate (14-methylpentadecanoyl, iso-C16) in the cytosol. isohexadecanoyl-CDPdiacylglycerolsn-glycerol-3-phosphate 3-phosphatidyltransferase (EC 2.7.8.5), encoded by BLS20_RS03580. MetaNetX MNXR28721.
- H2O + Phosphatidylglycerophosphate (14-methylpentadecanoyl, iso-C16) => Phosphatidylglycerol (14-methylpentadecanoyl, iso-C16) + phosphate in the cytosol. isohexadecanoyl-Phosphatidylglycerophosphate phosphohydrolase (EC 3.1.3.27), encoded by BLS20_RS07225. MetaNetX MNXR28727.
- Glycerol 3-phosphate + fa11coa, Iso-C17:0 CoA Isoheptadecanoyl-CoA => 1-isoheptadecanoyl-sn-glycerol 3-phosphate (15-methyl-hexadecanoyl, iso-C17) + CoA in the cytosol. isoheptadecanoyl-glycerol-3-phosphate O-acyltransferase (EC 2.3.1.15), encoded by BLS20_RS07480 and BLS20_RS10330. MetaNetX MNXR28662.
- 1-isoheptadecanoyl-sn-glycerol 3-phosphate (15-methyl-hexadecanoyl, iso-C17) + fa11coa, Iso-C17:0 CoA Isoheptadecanoyl-CoA => CoA + 1,2-diisoheptadecanoyl-sn-glycerol 3-phosphate (15-methyl-hexadecanoyl, iso-C17) in the cytosol. isoheptadecanoyl-1-acylglycerol-3-phosphate O-acyltransferase (EC 2.3.1.51), encoded by BLS20_RS11355. MetaNetX MNXR28672.
- CTP + H+ + 1,2-diisoheptadecanoyl-sn-glycerol 3-phosphate (15-methyl-hexadecanoyl, iso-C17) => CDP-1,2-diisoheptadecanoylglycerol (15-methyl-hexadecanoyl, iso-C17) + Diphosphate in the cytosol. isoheptadecanoyl-phosphatidate cytidylyltransferase (EC 2.7.7.41), encoded by BLS20_RS03950. MetaNetX MNXR80501.
- CDP-1,2-diisoheptadecanoylglycerol (15-methyl-hexadecanoyl, iso-C17) + Glycerol 3-phosphate => CMP + H+ + Phosphatidylglycerophosphate (15-methyl-hexadecanoyl, iso-C17) in the cytosol. isoheptadecanoyl-CDPdiacylglycerolsn-glycerol-3-phosphate 3-phosphatidyltransferase (EC 2.7.8.5), encoded by BLS20_RS03580. MetaNetX MNXR28716.
- H2O + Phosphatidylglycerophosphate (15-methyl-hexadecanoyl, iso-C17) => Phosphatidylglycerol (15-methyl-hexadecanoyl, iso-C17) + phosphate in the cytosol. isoheptadecanoyl-Phosphatidylglycerophosphate phosphohydrolase (EC 3.1.3.27), encoded by BLS20_RS07225. MetaNetX MNXR28722.
- CDP-1,2-diisoheptadecanoylglycerol (15-methyl-hexadecanoyl, iso-C17) + L-serine => CMP + H+ + Phosphatidylserine (15-methyl-hexadecanoyl, iso-C17) in the cytosol. isoheptadecanoyl-CDPdiacylglycerol-serine O-phosphatidyltransferase (EC 2.7.8.8), no gene assigned. MetaNetX MNXR28683.
- H+ + Phosphatidylserine (15-methyl-hexadecanoyl, iso-C17) => CO2 + Phosphatidylethanolamine (15-methyl-hexadecanoyl, iso-C17) in the cytosol. isoheptadecanoyl-phosphatidylserine decarboxylase (EC 4.1.1.65), no gene assigned. MetaNetX MNXR28689.
- H2O + 1,2-diisoheptadecanoyl-sn-glycerol 3-phosphate (15-methyl-hexadecanoyl, iso-C17) => 1,2-Diisoheptadecanoyl-sn-glycerol + phosphate in the cytosol. isoheptadecanoyl-phosphatidic acid phosphatase (EC 3.1.3.4), no gene assigned. MetaNetX MNXR28695.
- CTP + Glycerol 3-phosphate + H+ => CDPglycerol + Diphosphate in the cytosol. glycerol-3-phosphate cytidylyltransferase (EC 2.7.7.39), encoded by BLS20_RS05790 or BLS20_RS12650. MetaNetX MNXR99874.
- Glycerol 3-phosphate + NAD+ <=> Dihydroxyacetone phosphate + H+ + NADH in the cytosol. Glycerol-3-Phosphate Dehydrogenase (NAD) (EC 1.1.1.94), encoded by BLS20_RS10325. MetaNetX MNXR2438.
- Glycerol 3-phosphate + NADP+ => Dihydroxyacetone phosphate + H+ + NADPH in the cytosol. glycerol-3-phosphate dehydrogenase (NADP) (EC 1.1.1.94), encoded by BLS20_RS10325. Rhea 11099; KEGG R00844; MetaNetX MNXR99877.
- CDP-1,2-dioctadecanoylglycerol + L-serine => CMP + H+ + phosphatidylserine (dioctadecanoyl, n-C18:0) in the cytosol. Phosphatidylserine syntase (n-C18:0) (EC 2.7.8.8), no gene assigned. MetaNetX MNXR69817.
- H+ + phosphatidylserine (dioctadecanoyl, n-C18:0) => CO2 + phosphatidylethanolamine (dioctadecanoyl, n-C18:0) in the cytosol. Phosphatidylserine decarboxylase (n-C18:0) (EC 4.1.1.65), no gene assigned. MetaNetX MNXR69806.
- sn-Glycero-3-phosphocholine + H2O => Choline + Glycerol 3-phosphate + H+ in the cytosol. Glycerophosphodiester Phosphodiesterase (Glycerophosphocholine) (EC 3.1.4.2, 3.1.4.46), encoded by BLS20_RS06615. Rhea 16064; KEGG R01030; MetaNetX MNXR100410.
- 1-Acyl-sn-glycero-3-phosphoethanolamine (n-C12:0) + H2O => laurate + sn-Glycero-3-phosphoethanolamine + H+ in the cytosol. Lysophospholipase L1 (2-acylglycerophosphoethanolamine, n-C12:0) (EC 3.1.1.5), encoded by BLS20_RS00255. MetaNetX MNXR94194.
- sn-Glycero-3-phosphoethanolamine + H2O => Ethanolamine + Glycerol 3-phosphate + H+ in the cytosol. Glycerophosphodiester phosphodiesterase (Glycerophosphoethanolamine) (EC 3.1.4.46), encoded by BLS20_RS06615. MetaNetX MNXR2803.
- 1-Acyl-sn-glycero-3-phosphoethanolamine (n-C14:0) + H2O => sn-Glycero-3-phosphoethanolamine + H+ + tetradecanoate (n-C14:0) in the cytosol. Lysophospholipase L1 (2-acylglycerophosphoethanolamine, n-C14:0) (EC 3.1.1.5), encoded by BLS20_RS00255. MetaNetX MNXR3277.
- 1-Acyl-sn-glycero-3-phosphoethanolamine (n-C14:1) + H2O => sn-Glycero-3-phosphoethanolamine + H+ + tetradecenoate (n-C14:1) in the cytosol. Lysophospholipase L1 (2-acylglycerophosphoethanolamine, n-C14:1) (EC 3.1.1.5), encoded by BLS20_RS00255. MetaNetX MNXR94195.
- 1-Acyl-sn-glycero-3-phosphoethanolamine (n-C16:0) + H2O => sn-Glycero-3-phosphoethanolamine + H+ + Hexadecanoate (n-C16:0) in the cytosol. Lysophospholipase L1 (2-acylglycerophosphoethanolamine, n-C16:0) (EC 3.1.1.5), encoded by BLS20_RS00255. MetaNetX MNXR3279.
- 1-Acyl-sn-glycero-3-phosphoethanolamine (n-C16:1) + H2O => sn-Glycero-3-phosphoethanolamine + H+ + Hexadecenoate (n-C16:1) in the cytosol. Lysophospholipase L1 (2-acylglycerophosphoethanolamine, n-C16:1) (EC 3.1.1.5), encoded by BLS20_RS00255. MetaNetX MNXR94196.
- 1-Acyl-sn-glycero-3-phosphoethanolamine (n-C18:0) + H2O => sn-Glycero-3-phosphoethanolamine + H+ + octadecanoate (n-C18:0) in the cytosol. Lysophospholipase L1 (2-acylglycerophosphoethanolamine, n-C18:0) (EC 3.1.1.5), encoded by BLS20_RS00255. MetaNetX MNXR80382.
- 1-Acyl-sn-glycero-3-phosphoethanolamine (n-C18:1) + H2O => sn-Glycero-3-phosphoethanolamine + H+ + octadecenoate (n-C18:1) in the cytosol. Lysophospholipase L1 (2-acylglycerophosphoethanolamine, n-C18:1) (EC 3.1.1.5), encoded by BLS20_RS00255. MetaNetX MNXR80383.
- 1-Acyl-sn-glycero-3-phosphoglycerol (n-C12:0) + H2O => laurate + Glycerophosphoglycerol + H+ in the cytosol. Lysophospholipase L1 (2-acylglycerophosphoglycerol, n-C12:0) (EC 3.1.1.5), encoded by BLS20_RS00255. MetaNetX MNXR94197.
- Glycerophosphoglycerol + H2O => Glycerol 3-phosphate + Glycerol + H+ in the cytosol. Glycerophosphodiester phosphodiesterase (Glycerophosphoglycerol) (EC 3.1.4.46), encoded by BLS20_RS06615. MetaNetX MNXR69183.
- 1-Acyl-sn-glycero-3-phosphoglycerol (n-C14:0) + H2O => Glycerophosphoglycerol + H+ + tetradecanoate (n-C14:0) in the cytosol. Lysophospholipase L1 (2-acylglycerophosphoglycerol, n-C14:0) (EC 3.1.1.5), encoded by BLS20_RS00255. MetaNetX MNXR94198.
- 1-Acyl-sn-glycero-3-phosphoglycerol (n-C14:1) + H2O => Glycerophosphoglycerol + H+ + tetradecenoate (n-C14:1) in the cytosol. Lysophospholipase L1 (2-acylglycerophosphoglycerol, n-C14:1) (EC 3.1.1.5), encoded by BLS20_RS00255. MetaNetX MNXR94199.
- 1-Acyl-sn-glycero-3-phosphoglycerol (n-C16:0) + H2O => Glycerophosphoglycerol + H+ + Hexadecanoate (n-C16:0) in the cytosol. Lysophospholipase L1 (2-acylglycerophosphoglycerol, n-C16:0) (EC 3.1.1.5), encoded by BLS20_RS00255. MetaNetX MNXR94200.
- 1-Acyl-sn-glycero-3-phosphoglycerol (n-C16:1) + H2O => Glycerophosphoglycerol + H+ + Hexadecenoate (n-C16:1) in the cytosol. Lysophospholipase L1 (2-acylglycerophosphoglycerol, n-C16:1) (EC 3.1.1.5), encoded by BLS20_RS00255. MetaNetX MNXR94201.
- 1-Acyl-sn-glycero-3-phosphoglycerol (n-C18:0) + H2O => Glycerophosphoglycerol + H+ + octadecanoate (n-C18:0) in the cytosol. Lysophospholipase L1 (2-acylglycerophosphoglycerol, n-C18:0) (EC 3.1.1.5), encoded by BLS20_RS00255. MetaNetX MNXR94202.
- 1-Acyl-sn-glycero-3-phosphoglycerol (n-C18:1) + H2O => Glycerophosphoglycerol + H+ + octadecenoate (n-C18:1) in the cytosol. Lysophospholipase L1 (2-acylglycerophosphoglycerol, n-C18:1) (EC 3.1.1.5), encoded by BLS20_RS00255. MetaNetX MNXR69346.
- 2-dodecanoyl-sn-glycerol 3-phosphate + H2O => laurate + Glycerol 3-phosphate + 2 H+ in the cytosol. Lysophospholipase L2 (2-acylglycerophosphotidate, n-C12:0) (EC 3.1.1.5), encoded by BLS20_RS00255. MetaNetX MNXR69347.
- 2-tetradecanoyl-sn-glycerol 3-phosphate + H2O => Glycerol 3-phosphate + 2 H+ + tetradecanoate (n-C14:0) in the cytosol. Lysophospholipase L2 (2-acylglycerophosphotidate, n-C14:0) (EC 3.1.1.5), encoded by BLS20_RS00255. MetaNetX MNXR69348.
- 2-tetradec-7-enoyl-sn-glycerol 3-phosphate + H2O => Glycerol 3-phosphate + 2 H+ + tetradecenoate (n-C14:1) in the cytosol. Lysophospholipase L2 (2-acylglycerophosphotidate, n-C14:1) (EC 3.1.1.5), encoded by BLS20_RS00255. MetaNetX MNXR69349.
- 2-hexadecanoyl-sn-glycerol 3-phosphate + H2O => Glycerol 3-phosphate + 2 H+ + Hexadecanoate (n-C16:0) in the cytosol. Lysophospholipase L2 (2-acylglycerophosphotidate, n-C16:0) (EC 3.1.1.5), encoded by BLS20_RS00255. MetaNetX MNXR83224.
- 2-hexadec-9-enoyl-sn-glycerol 3-phosphate + H2O => Glycerol 3-phosphate + 2 H+ + Hexadecenoate (n-C16:1) in the cytosol. Lysophospholipase L2 (2-acylglycerophosphotidate, n-C16:1) (EC 3.1.1.5), encoded by BLS20_RS00255. MetaNetX MNXR80385.
- 2-octadecanoyl-sn-glycerol 3-phosphate + H2O => Glycerol 3-phosphate + 2 H+ + octadecanoate (n-C18:0) in the cytosol. Lysophospholipase L2 (2-acylglycerophosphotidate, n-C18:0) (EC 3.1.1.5), encoded by BLS20_RS00255. MetaNetX MNXR83225.
- 2-octadec-11-enoyl-sn-glycerol 3-phosphate + H2O => Glycerol 3-phosphate + 2 H+ + octadecenoate (n-C18:1) in the cytosol. Lysophospholipase L2 (2-acylglycerophosphotidate, n-C18:1) (EC 3.1.1.5), encoded by BLS20_RS00255. MetaNetX MNXR69352.
- 2-Acyl-sn-glycero-3-phosphoethanolamine (n-C12:0) + H2O => laurate + sn-Glycero-3-phosphoethanolamine + H+ in the cytosol. Lysophospholipase L2 (2-acylglycerophosphoethanolamine, n-C12:0) (EC 3.1.1.5), encoded by BLS20_RS00255. MetaNetX MNXR94217.
- 2-Acyl-sn-glycero-3-phosphoethanolamine (n-C14:0) + H2O => sn-Glycero-3-phosphoethanolamine + H+ + tetradecanoate (n-C14:0) in the cytosol. Lysophospholipase L2 (2-acylglycerophosphoethanolamine, n-C14:0) (EC 3.1.1.5), encoded by BLS20_RS00255. MetaNetX MNXR3312.
- 2-Acyl-sn-glycero-3-phosphoethanolamine (n-C14:1) + H2O => sn-Glycero-3-phosphoethanolamine + H+ + tetradecenoate (n-C14:1) in the cytosol. Lysophospholipase L2 (2-acylglycerophosphoethanolamine, n-C14:1) (EC 3.1.1.5), encoded by BLS20_RS00255. MetaNetX MNXR94218.
- 2-Acyl-sn-glycero-3-phosphoethanolamine (n-C16:0) + H2O => sn-Glycero-3-phosphoethanolamine + H+ + Hexadecanoate (n-C16:0) in the cytosol. Lysophospholipase L2 (2-acylglycerophosphoethanolamine, n-C16:0) (EC 3.1.1.5), encoded by BLS20_RS00255. MetaNetX MNXR69370.
- 2-Acyl-sn-glycero-3-phosphoethanolamine (n-C16:1) + H2O => sn-Glycero-3-phosphoethanolamine + H+ + Hexadecenoate (n-C16:1) in the cytosol. Lysophospholipase L2 (2-acylglycerophosphoethanolamine, n-C16:1) (EC 3.1.1.5), encoded by BLS20_RS00255. MetaNetX MNXR94219.
- 2-Acyl-sn-glycero-3-phosphoethanolamine (n-C18:0) + H2O => sn-Glycero-3-phosphoethanolamine + H+ + octadecanoate (n-C18:0) in the cytosol. Lysophospholipase L2 (2-acylglycerophosphoethanolamine, n-C18:0) (EC 3.1.1.5), encoded by BLS20_RS00255. MetaNetX MNXR69371.
- 2-Acyl-sn-glycero-3-phosphoethanolamine (n-C18:1) + H2O => sn-Glycero-3-phosphoethanolamine + H+ + octadecenoate (n-C18:1) in the cytosol. Lysophospholipase L2 (2-acylglycerophosphoethanolamine, n-C18:1) (EC 3.1.1.5), encoded by BLS20_RS00255. MetaNetX MNXR94220.
- 2-Acyl-sn-glycero-3-phosphoglycerol (n-C12:0) + H2O => laurate + Glycerophosphoglycerol + H+ in the cytosol. Lysophospholipase L2 (2-acylglycerophosphoglycerol, n-C12:0) (EC 3.1.1.5), encoded by BLS20_RS00255. MetaNetX MNXR94221.
- 2-Acyl-sn-glycero-3-phosphoglycerol (n-C14:0) + H2O => Glycerophosphoglycerol + H+ + tetradecanoate (n-C14:0) in the cytosol. Lysophospholipase L2 (2-acylglycerophosphoglycerol, n-C14:0) (EC 3.1.1.5), encoded by BLS20_RS00255. MetaNetX MNXR94222.
- 2-Acyl-sn-glycero-3-phosphoglycerol (n-C14:1) + H2O => Glycerophosphoglycerol + H+ + tetradecenoate (n-C14:1) in the cytosol. Lysophospholipase L2 (2-acylglycerophosphoglycerol, n-C14:1) (EC 3.1.1.5), encoded by BLS20_RS00255. MetaNetX MNXR94223.
- 2-Acyl-sn-glycero-3-phosphoglycerol (n-C16:0) + H2O => Glycerophosphoglycerol + H+ + Hexadecanoate (n-C16:0) in the cytosol. Lysophospholipase L2 (2-acylglycerophosphoglycerol, n-C16:0) (EC 3.1.1.5), encoded by BLS20_RS00255. MetaNetX MNXR94224.
- 2-Acyl-sn-glycero-3-phosphoglycerol (n-C16:1) + H2O => Glycerophosphoglycerol + H+ + Hexadecenoate (n-C16:1) in the cytosol. Lysophospholipase L2 (2-acylglycerophosphoglycerol, n-C16:1) (EC 3.1.1.5), encoded by BLS20_RS00255. MetaNetX MNXR94225.
- 2-Acyl-sn-glycero-3-phosphoglycerol (n-C18:0) + H2O => Glycerophosphoglycerol + H+ + octadecanoate (n-C18:0) in the cytosol. Lysophospholipase L2 (2-acylglycerophosphoglycerol, n-C18:0) (EC 3.1.1.5), encoded by BLS20_RS00255. MetaNetX MNXR94226.
- 2-Acyl-sn-glycero-3-phosphoglycerol (n-C18:1) + H2O => Glycerophosphoglycerol + H+ + octadecenoate (n-C18:1) in the cytosol. Lysophospholipase L2 (2-acylglycerophosphoglycerol, n-C18:1) (EC 3.1.1.5), encoded by BLS20_RS00255. MetaNetX MNXR94227.